Carbohydrate metabolism > sucrose metabolism > biosynthesis > cytosolic triose-phosphate isomerase
Solanum lycopersicum, MapMan bin assignment (PLAZA 5.0)

Identifier: 3.1.2.1
Parent bin: Carbohydrate metabolism > sucrose metabolism > biosynthesis

Genes assigned to this bin (2):
- LOC101253902 (triosephosphate isomerase, cytosolic)
- Solyc04g011510.4
